MapMan bin: Photosynthesis > photophosphorylation > photosystem II > assembly > assembly factor (LTO1)
Species: Digitaria exilis
Database: MapMan bin assignment (PLAZA 5.0)
Identifier: 1.1.1.3.18
Parent bin: Photosynthesis > photophosphorylation > photosystem II > assembly

Genes assigned to this bin (3):
- Dexi9A01G0048020
- Dexi9B01G0047430
- DexiUA01G0008110
